Sulfate assimilation in Syrrhaptes paradoxus

Class: Sulfur metabolism. Proteins placed by automatic annotation (unreviewed entries).

Other members. Genes: Papss2 (SYRPAR_R11420, A0A7L3AN62)
